MapMan bin: Carbohydrate metabolism > starch metabolism > degradation > sugar translocation > maltose transporter (MEX)
Species: Erigeron canadensis
Database: MapMan bin assignment (PLAZA 5.0)
Identifier: 3.2.3.4.1
Parent bin: Carbohydrate metabolism > starch metabolism > degradation > sugar translocation

Genes assigned to this bin (1):
- ECA232G1465
